Pathway: Amino sugar and nucleotide sugar metabolism - Parageobacillus thermoglucosidasius C56-YS93
KEGG pathway gth00520
Organism: Parageobacillus thermoglucosidasius C56-YS93 (Prokaryotes > Bacteria > Bacilli > Parageobacillus)
Derived from the reference map by orthology, which does not show that the pathway is active here.
Class: Metabolism > Glycan biosynthesis and metabolism

## UDP-MurNAc biosynthesis, Fru-6P => UDP-MurNAc (module M00995, complete in this genome)
Step 1: D-Fructose 6-phosphate => D-Glucosamine 6-phosphate. L-Glutamine + D-Fructose 6-phosphate <=> L-Glutamate + D-Glucosamine 6-phosphate (R00768, EC 2.6.1.16). Catalysed by glutamine---fructose-6-phosphate transaminase (isomerizing): Geoth_0178.
Step 2: D-Glucosamine 6-phosphate <=> alpha-D-Glucosamine 1-phosphate. alpha-D-Glucosamine 1-phosphate <=> D-Glucosamine 6-phosphate (R02060, EC 5.4.2.10). Catalysed by phosphoglucosamine mutase: Geoth_0177.
Step 3: alpha-D-Glucosamine 1-phosphate => N-Acetyl-alpha-D-glucosamine 1-phosphate. Acetyl-CoA + alpha-D-Glucosamine 1-phosphate <=> CoA + N-Acetyl-alpha-D-glucosamine 1-phosphate (R05332, EC 2.3.1.157). Catalysed by bifunctional UDP-N-acetylglucosamine pyrophosphorylase / glucosamine-1-phosphate N-acetyltransferase: Geoth_0066.
Step 4: N-Acetyl-alpha-D-glucosamine 1-phosphate => UDP-N-acetyl-alpha-D-glucosamine. UTP + N-Acetyl-alpha-D-glucosamine 1-phosphate <=> Diphosphate + UDP-N-acetyl-alpha-D-glucosamine (R00416, EC 2.7.7.23). Catalysed by bifunctional UDP-N-acetylglucosamine pyrophosphorylase / glucosamine-1-phosphate N-acetyltransferase: Geoth_0066.
Step 5: UDP-N-acetyl-alpha-D-glucosamine => UDP-N-acetyl-3-(1-carboxyvinyl)-D-glucosamine. Phosphoenolpyruvate + UDP-N-acetyl-alpha-D-glucosamine <=> UDP-N-acetyl-3-(1-carboxyvinyl)-D-glucosamine + Orthophosphate (R00660, EC 2.5.1.7). Catalysed by UDP-N-acetylglucosamine 1-carboxyvinyltransferase: Geoth_3788, Geoth_3832.
Step 6: UDP-N-acetyl-3-(1-carboxyvinyl)-D-glucosamine => UDP-N-acetylmuramate. UDP-N-acetylmuramate + NAD+ <=> UDP-N-acetyl-3-(1-carboxyvinyl)-D-glucosamine + NADH + H+ (R03191, EC 1.3.1.98). Catalysed by UDP-N-acetylmuramate dehydrogenase: Geoth_2796, Geoth_2972. Alternatively: UDP-N-acetylmuramate + NADP+ <=> UDP-N-acetyl-3-(1-carboxyvinyl)-D-glucosamine + NADPH + H+ (R03192, EC 1.3.1.98). Catalysed by UDP-N-acetylmuramate dehydrogenase: Geoth_2796, Geoth_2972.

## UDP-Glc biosynthesis, Glc => UDP-Glc (module M00549, complete in this genome)
Step 1: alpha-D-Glucose => alpha-D-Glucose 6-phosphate. ATP + alpha-D-Glucose <=> ADP + alpha-D-Glucose 6-phosphate (R01786, EC 2.7.1.2). Catalysed by glucokinase: Geoth_1233.
Step 2: alpha-D-Glucose 6-phosphate <=> D-Glucose 1-phosphate. D-Glucose 1-phosphate <=> alpha-D-Glucose 6-phosphate (R00959, EC 5.4.2.2). Catalysed by phosphoglucomutase: Geoth_3288; phosphomannomutase / phosphoglucomutase: Geoth_2081.
Step 3: D-Glucose 1-phosphate <=> UDP-glucose. UTP + D-Glucose 1-phosphate <=> Diphosphate + UDP-glucose (R00289, EC 2.7.7.9). Catalysed by UTP--glucose-1-phosphate uridylyltransferase: Geoth_3772.

## GDP-Man biosynthesis, Fru-6P => GDP-Man (module M01000, complete in this genome)
Step 1: D-Fructose 6-phosphate <=> D-Mannose 6-phosphate. D-Mannose 6-phosphate <=> D-Fructose 6-phosphate (R00772, EC 5.3.1.8). Catalysed by mannose-6-phosphate isomerase: Geoth_3905.
Step 2: D-Mannose 6-phosphate <=> D-Mannose 1-phosphate (R01818, EC 5.4.2.8). Catalysed by phosphomannomutase / phosphoglucomutase: Geoth_2081.
Step 3: D-Mannose 1-phosphate <=> GDP-mannose. GTP + D-Mannose 1-phosphate <=> Diphosphate + GDP-mannose (R00885, EC 2.7.7.13). Catalysed by mannose-1-phosphate guanylyltransferase: Geoth_2084.

## UDP-Gal biosynthesis, Gal => UDP-Gal (module M00554, complete in this genome)
Step 1: alpha-D-Galactose => alpha-D-Galactose 1-phosphate. ATP + alpha-D-Galactose <=> ADP + alpha-D-Galactose 1-phosphate (R01092, EC 2.7.1.6). Catalysed by galactokinase: Geoth_1520.
Step 2: alpha-D-Galactose 1-phosphate <=> UDP-alpha-D-galactose. UDP-glucose + alpha-D-Galactose 1-phosphate <=> D-Glucose 1-phosphate + UDP-alpha-D-galactose (R00955, EC 2.7.7.12). Catalysed by UDPglucose--hexose-1-phosphate uridylyltransferase: Geoth_1522.

## UDP-GlcA/GalA biosynthesis, UDP-Glc => UDP-GlcA => UDP-GalA (module M00999, complete in this genome)
Step 1: UDP-glucose => UDP-glucuronate. UDP-glucose + H2O + 2 NAD+ <=> UDP-glucuronate + 2 NADH + 2 H+ (R00286, EC 1.1.1.22). Catalysed by UDPglucose 6-dehydrogenase: Geoth_2067, Geoth_3738.
Step 2: UDP-glucuronate <=> UDP-D-galacturonate (R01385, EC 5.1.3.6). Catalysed by UDP-glucuronate 4-epimerase: Geoth_0958, Geoth_2066.

## Further reactions
- UDP-glucose <=> UDP-alpha-D-galactose (R00291, EC 5.1.3.2). Catalysed by UDP-glucose 4-epimerase: Geoth_1521.
- D-Glucosamine 6-phosphate => D-Fructose 6-phosphate. D-Glucosamine 6-phosphate + H2O <=> D-Fructose 6-phosphate + Ammonia (R00765, EC 3.5.99.6). Catalysed by glucosamine-6-phosphate deaminase: Geoth_1392.
- UDP-N-acetyl-alpha-D-glucosamine <=> UDP-N-acetyl-D-mannosamine (R00420, EC 5.1.3.14). Catalysed by UDP-N-acetylglucosamine 2-epimerase (non-hydrolysing): Geoth_0281.
- N-Acetyl-D-glucosamine 6-phosphate => D-Glucosamine 6-phosphate. N-Acetyl-D-glucosamine 6-phosphate + H2O <=> D-Glucosamine 6-phosphate + Acetate (R02059, EC 3.5.1.25). Catalysed by N-acetylglucosamine-6-phosphate deacetylase: Geoth_1391.
- N-Acetyl-D-glucosamine => N-Acetyl-D-glucosamine 6-phosphate. Protein N(pi)-phospho-L-histidine + N-Acetyl-D-glucosamine <=> Protein histidine + N-Acetyl-D-glucosamine 6-phosphate (R05199, EC 2.7.1.193). Catalysed by sugar PTS system EIIA component: Geoth_3520, Geoth_3880; N-acetylglucosamine PTS system EIICBA or EIICB component: Geoth_1394.
- Chitobiose => N-Acetyl-D-glucosamine. Chitobiose + H2O <=> 2 N-Acetyl-D-glucosamine (R00022, EC 3.2.1.52). Catalysed by beta-N-acetylhexosaminidase: Geoth_2450.
- N-Acetylmuramic acid 6-phosphate <=> N-Acetyl-D-glucosamine 6-phosphate. (R)-Lactate + N-Acetyl-D-glucosamine 6-phosphate <=> N-Acetylmuramic acid 6-phosphate + H2O (R08555, EC 4.2.1.126). Catalysed by N-acetylmuramic acid 6-phosphate etherase: Geoth_2342.
- N-Acetylmuramate => N-Acetylmuramic acid 6-phosphate. N-Acetylmuramate + Protein N(pi)-phospho-L-histidine <=> N-Acetylmuramic acid 6-phosphate + Protein histidine (R08559, EC 2.7.1.192). Catalysed by sugar PTS system EIIA component: Geoth_3520, Geoth_3880.
- alpha-D-Glucose 6-phosphate <=> beta-D-Fructose 6-phosphate (R02740, EC 5.3.1.9). Catalysed by glucose-6-phosphate isomerase: Geoth_0632, Geoth_3118.
- alpha-D-Glucose 6-phosphate <=> D-Fructose 6-phosphate (R13199, EC 5.3.1.9). Catalysed by glucose-6-phosphate isomerase: Geoth_0632, Geoth_3118.
- D-Glucose 1-phosphate <=> ADP-glucose. ATP + D-Glucose 1-phosphate <=> Diphosphate + ADP-glucose (R00948, EC 2.7.7.27). Catalysed by glucose-1-phosphate adenylyltransferase: Geoth_0709, Geoth_0710.
- D-Glucose 1-phosphate => dTDP-glucose. dTTP + D-Glucose 1-phosphate <=> Diphosphate + dTDP-glucose (R02328, EC 2.7.7.24). Catalysed by glucose-1-phosphate thymidylyltransferase: Geoth_0301.
- 1,4-beta-D-Xylan => D-Xylose. D-Xylose + 1,4-beta-D-Xylan <=> 1,4-beta-D-Xylan + H2O (R01433, EC 3.2.1.37). Catalysed by xylan 1,4-beta-xylosidase: Geoth_2258; xylan 1,4-beta-xylosidase: Geoth_2265.
- D-Fructose => D-Fructose 6-phosphate. ATP + D-Fructose <=> ADP + D-Fructose 6-phosphate (R00760, EC 2.7.1.4). Catalysed by fructokinase: Geoth_0263.
- D-Glucose => alpha-D-Glucose 6-phosphate. Protein N(pi)-phospho-L-histidine + D-Glucose <=> Protein histidine + alpha-D-Glucose 6-phosphate (R02738, EC 2.7.1.199). Catalysed by sugar PTS system EIIA component: Geoth_3520, Geoth_3880; glucose PTS system EIICBA or EIICB component: Geoth_2901, Geoth_3406.

## Modules complete in this genome
- UDP-Glc biosynthesis, Glc => UDP-Glc (M00549)
- UDP-Gal biosynthesis, Gal => UDP-Gal (M00554)
- UDP-GlcNAc biosynthesis, prokaryotes, Fru-6P => UDP-GlcNAc (M00909)
- UDP-MurNAc biosynthesis, Fru-6P => UDP-MurNAc (M00995)
- UDP-GlcA/GalA biosynthesis, UDP-Glc => UDP-GlcA => UDP-GalA (M00999)
- GDP-Man biosynthesis, Fru-6P => GDP-Man (M01000)
